Organism: Falseniella ignava CCUG 37419. Proteins placed by automatic annotation (unreviewed entries).

Member: tRNA-guanosine(34) preQ1 transglycosylase (EC 2.4.2.29). Genes: tgt (HMPREF9707_00730, K1LR04)
  7-aminomethyl-7-carbaguanine + guanosine(34) in tRNA = 7-aminomethyl-7-carbaguanosine(34) in tRNA + guanine [RHEA:24104]
Member: S-adenosylmethionine:tRNA ribosyltransferase-isomerase (EC 2.4.99.17). Genes: queA (HMPREF9707_00691, K1LYS4)
  7-aminomethyl-7-carbaguanosine(34) in tRNA + S-adenosyl-L-methionine = epoxyqueuosine(34) in tRNA + adenine + L-methionine + 2 H(+) [RHEA:32155]

Pathway: tRNA-queuosine biosynthesis (trna modification) in Falseniella ignava CCUG 37419.
